A KEGG organism pathway
Organism: Fusarium verticillioides (Eukaryotes > Fungi > Ascomycetes > Sordariomycetes)
Projected from a reference pathway through KEGG orthologs, so not all of it need apply to this organism.

[Reaction sequence 1]
(1) Pimeloyl-[acyl-carrier protein] => 8-Amino-7-oxononanoate. Pimeloyl-[acyl-carrier protein] + L-Alanine <=> 8-Amino-7-oxononanoate + Acyl-carrier protein + CO2 (R10124, EC 2.3.1.47). Catalysed by 8-amino-7-oxononanoate synthase: FVEG_03414, FVEG_06575.
(2) New starting compound: Pimeloyl-CoA => 8-Amino-7-oxononanoate. Pimeloyl-CoA + L-Alanine <=> 8-Amino-7-oxononanoate + CoA + CO2 (R03210, EC 2.3.1.47). Catalysed by 8-amino-7-oxononanoate synthase: FVEG_03414, FVEG_06575.
(3) 8-Amino-7-oxononanoate => 7,8-Diaminononanoate. S-Adenosyl-L-methionine + 8-Amino-7-oxononanoate <=> S-Adenosyl-4-methylthio-2-oxobutanoate + 7,8-Diaminononanoate (R03231, EC 2.6.1.62). Catalysed by bifunctional dethiobiotin synthetase / spermidine---8-amino-7-oxononanoate transaminase: FVEG_15894.
(4) 7,8-Diaminononanoate => Dethiobiotin. ATP + 7,8-Diaminononanoate + CO2 <=> ADP + Orthophosphate + Dethiobiotin (R03182, EC 6.3.3.3). Catalysed by bifunctional dethiobiotin synthetase / spermidine---8-amino-7-oxononanoate transaminase: FVEG_15894.
(5) Dethiobiotin => Biotin. Dethiobiotin + Sulfur donor + 2 S-Adenosyl-L-methionine + 2 e- + 2 H+ <=> Biotin + 2 L-Methionine + 2 5'-Deoxyadenosine (R01078, EC 2.8.1.6). Catalysed by biotin synthase: FVEG_00334.

[Further reactions]
  Malonyl-[acp] methyl ester => 3-Ketoglutaryl-[acp] methyl ester. Malonyl-[acp] methyl ester + Malonyl-[acyl-carrier protein] <=> 3-Ketoglutaryl-[acp] methyl ester + CO2 + Acyl-carrier protein (R10115, EC 2.3.1.179). Catalysed by 3-oxoacyl-[acyl-carrier-protein] synthase II: FVEG_15621.
  3-Ketoglutaryl-[acp] methyl ester => 3-Hydroxyglutaryl-[acp] methyl ester. 3-Ketoglutaryl-[acp] methyl ester + NADPH + H+ <=> 3-Hydroxyglutaryl-[acp] methyl ester + NADP+ (R10116, EC 1.1.1.100). Catalysed by 3-oxoacyl-[acyl-carrier protein] reductase: FVEG_03065, FVEG_03628, FVEG_10215, FVEG_12246, FVEG_12920, FVEG_13610.
  Glutaryl-[acp] methyl ester => 3-Ketopimeloyl-[acp] methyl ester. Glutaryl-[acp] methyl ester + Malonyl-[acyl-carrier protein] <=> 3-Ketopimeloyl-[acp] methyl ester + CO2 + Acyl-carrier protein (R10119, EC 2.3.1.179). Catalysed by 3-oxoacyl-[acyl-carrier-protein] synthase II: FVEG_15621.
  3-Ketopimeloyl-[acp] methyl ester => 3-Hydroxypimeloyl-[acp] methyl ester. 3-Ketopimeloyl-[acp] methyl ester + NADPH + H+ <=> 3-Hydroxypimeloyl-[acp] methyl ester + NADP+ (R10120, EC 1.1.1.100). Catalysed by 3-oxoacyl-[acyl-carrier protein] reductase: FVEG_03065, FVEG_03628, FVEG_10215, FVEG_12246, FVEG_12920, FVEG_13610.
  8-Amino-7-(carboxyamino)nonanoate => Dethiobiotin. 8-Amino-7-(carboxyamino)nonanoate + ATP <=> Dethiobiotin + ADP + Orthophosphate (R12934, EC 6.3.3.3). Catalysed by bifunctional dethiobiotin synthetase / spermidine---8-amino-7-oxononanoate transaminase: FVEG_15894.
  8-Amino-7-oxononanoate => 7,8-Diaminononanoate. Spermidine + 8-Amino-7-oxononanoate <=> N-(3-Aminopropyl)-4-aminobutanal + 7,8-Diaminononanoate (R13517, EC 2.6.1.127). Catalysed by bifunctional dethiobiotin synthetase / spermidine---8-amino-7-oxononanoate transaminase: FVEG_15894.
  Biotin => Biotinyl-5'-AMP. ATP + Biotin <=> Diphosphate + Biotinyl-5'-AMP (R01074, EC 6.3.4.10, 6.3.4.11, 6.3.4.15, 6.3.4.9). Catalysed by biotin---protein ligase: FVEG_02363.
  Biotinyl-5'-AMP => Holo-[carboxylase]. Biotinyl-5'-AMP + Apo-[carboxylase] <=> AMP + Holo-[carboxylase] (R05145, EC 6.3.4.10, 6.3.4.11, 6.3.4.15, 6.3.4.9). Catalysed by biotin---protein ligase: FVEG_02363.

This pathway is Biotin metabolism - Fusarium verticillioides.
KEGG pathway fvr00780
Class: Metabolism > Metabolism of cofactors and vitamins

[Modules complete in this genome]
  Biotin biosynthesis, pimeloyl-ACP/CoA => biotin (M00123)
